Organism: Immundisolibacter cernigliae TR3.2, genome GCF_001697225.1 (Gammaproteobacteria); 9 of 9 orthologous groups of one pathway present.

- LpxA, Acyl-[acyl carrier protein]--UDP-N-acetylglucosamine O-acyltransferase (COG1043; EC 2.3.1.129): PG2T_RS13825 (WP_083214953.1, 256 aa)
- LpxC, UDP-3-O-acyl-N-acetylglucosamine deacetylase (COG0774; EC 3.5.1.108): PG2T_RS08705 (WP_068804268.1, 303 aa)
- LpxD, UDP-3-O-[3-hydroxymyristoyl] glucosamine N-acyltransferase (COG1044; EC 2.3.1.191): PG2T_RS13835 (WP_068806752.1, 338 aa)
- LpxB, Lipid A disaccharide synthetase (COG0763; EC 2.4.1.182): PG2T_RS13820 (WP_068806743.1, 385 aa)
- LpxK, Tetraacyldisaccharide-1-P 4'-kinase (Lipid A 4'-kinase) (COG1663; EC 2.7.1.130): PG2T_RS04580 (WP_202816423.1, 349 aa)
- KdsA, 3-deoxy-D-manno-octulosonic acid (KDO) 8-phosphate synthase (COG2877; EC 2.5.1.55): PG2T_RS01940 (WP_068802581.1, 282 aa)
- KdsB, CMP-2-keto-3-deoxyoctulosonic acid synthetase (COG1212; EC 2.7.7.38): PG2T_RS04590 (WP_068803036.1, 254 aa)
- KdtA, 3-deoxy-D-manno-octulosonic-acid transferase (COG1519; EC 2.4.99.12;EC 2.4.99.13): PG2T_RS12765 (WP_236953253.1, 418 aa)
- LpxP, Palmitoleoyl-ACP: Kdo2-lipid-IV acyltransferase (COG1560; EC 2.3.1.242): PG2T_RS09485 (WP_145931057.1, 307 aa), PG2T_RS12065 (WP_068805832.1, 302 aa)

Pathway or system: Lipid A biosynthesis.
